Organism: Elaeis guineensis
Source: MapMan bin assignment (PLAZA 5.0)

Genes assigned to this bin (3):
- p5.00_sc00014_p0131
- p5.00_sc00234_p0002
- p5.00_sc00013_p0215

MapMan bin: External stimuli response > toxic compounds > arsenic > arsenate reductase (HAC)
Identifier: 26.7.2.2
Parent bin: External stimuli response > toxic compounds > arsenic
